Quorum sensing - Borrelia tanukii
KEGG pathway batn02024
Organism: Borrelia tanukii (Prokaryotes > Bacteria > Spirochaetota > Borreliella)
The steps and any description are KEGG's general ones. This genome's genes are matched to them by orthology.
Only part of this genome's gene assignments is listed here.
Class: Cellular Processes > Cellular community - prokaryotes

## Genes
- secA (QIA26_01260): preprotein translocase subunit SecA [K03070; EC 7.4.2.8]
- secE (QIA26_02450): preprotein translocase subunit SecE [K03073]
- secG (QIA26_00780): preprotein translocase subunit SecG [K03075]
- secY (QIA26_03005): preprotein translocase subunit SecY [K03076]
- ffh (QIA26_04010): signal recognition particle subunit SRP54 [K03106; EC 3.6.5.4]
- ftsY (QIA26_00890): fused signal recognition particle receptor [K03110]
- yidC (QIA26_02705): YidC/Oxa1 family membrane protein insertase [K03217]
- QIA26_02140: peptide ABC transporter substrate-binding protein [K15580]
